Pinene, camphor and geraniol degradation - Fulvitalea axinellae
KEGG pathway fax00907
Organism: Fulvitalea axinellae (Prokaryotes > Bacteria > Bacteroidota > Fulvitalea)
The steps and any description are KEGG's general ones. This genome's genes are matched to them by orthology.
Class: Metabolism > Metabolism of terpenoids and polyketides

Reactions:
Geranoyl-CoA => 3-(4-Methylpent-3-en-1-yl)pent-2-enedioyl-CoA. ATP + Geranoyl-CoA + HCO3- <=> ADP + Orthophosphate + 3-(4-Methylpent-3-en-1-yl)pent-2-enedioyl-CoA (R03494, EC 6.4.1.5). Catalysed by geranyl-CoA carboxylase alpha subunit: FUAX_29810.
3-Hydroxy-3-(4-methylpent-3-en-1-yl)glutaryl-CoA => 7-Methyl-3-oxo-6-octenoyl-CoA. 3-Hydroxy-3-(4-methylpent-3-en-1-yl)glutaryl-CoA <=> 7-Methyl-3-oxo-6-octenoyl-CoA + Acetate (R08090, EC 4.1.3.4). Catalysed by hydroxymethylglutaryl-CoA lyase: mvaB (FUAX_15670).
7-Methyl-3-oxo-6-octenoyl-CoA => 5-Methylhex-4-enoyl-CoA. 7-Methyl-3-oxo-6-octenoyl-CoA + CoA <=> 5-Methylhex-4-enoyl-CoA + Acetyl-CoA (R08091, EC 2.3.1.16). Catalysed by acetyl-CoA acyltransferase: FUAX_36150.
(2E)-5-Methylhexa-2,4-dienoyl-CoA => 3-Hydroxy-5-methylhex-4-enoyl-CoA. (2E)-5-Methylhexa-2,4-dienoyl-CoA + H2O <=> 3-Hydroxy-5-methylhex-4-enoyl-CoA (R08093, EC 4.2.1.17). Catalysed by 3-hydroxyacyl-CoA dehydrogenase / enoyl-CoA hydratase / 3-hydroxybutyryl-CoA epimerase: fadJ (FUAX_21040).
3-Hydroxy-5-methylhex-4-enoyl-CoA => 5-Methyl-3-oxo-4-hexenoyl-CoA. 3-Hydroxy-5-methylhex-4-enoyl-CoA + NAD+ <=> 5-Methyl-3-oxo-4-hexenoyl-CoA + NADH + H+ (R08094, EC 1.1.1.35). Catalysed by 3-hydroxyacyl-CoA dehydrogenase / enoyl-CoA hydratase / 3-hydroxybutyryl-CoA epimerase: fadJ.
5-Methyl-3-oxo-4-hexenoyl-CoA => 3-Methylcrotonyl-CoA. 5-Methyl-3-oxo-4-hexenoyl-CoA + CoA <=> 3-Methylcrotonyl-CoA + Acetyl-CoA (R08095, EC 2.3.1.16). Catalysed by acetyl-CoA acyltransferase: FUAX_36150.
cis-2-Methyl-5-isopropylhexa-2,5-dienoyl-CoA => 3-Hydroxy-2,6-dimethyl-5-methylene-heptanoyl-CoA. cis-2-Methyl-5-isopropylhexa-2,5-dienoyl-CoA + H2O <=> 3-Hydroxy-2,6-dimethyl-5-methylene-heptanoyl-CoA (R06411, EC 4.2.1.17). Catalysed by 3-hydroxyacyl-CoA dehydrogenase / enoyl-CoA hydratase / 3-hydroxybutyryl-CoA epimerase: fadJ.
trans-2-Methyl-5-isopropylhexa-2,5-dienoyl-CoA => 3-Hydroxy-2,6-dimethyl-5-methylene-heptanoyl-CoA. trans-2-Methyl-5-isopropylhexa-2,5-dienoyl-CoA + H2O <=> 3-Hydroxy-2,6-dimethyl-5-methylene-heptanoyl-CoA (R06412, EC 4.2.1.17). Catalysed by 3-hydroxyacyl-CoA dehydrogenase / enoyl-CoA hydratase / 3-hydroxybutyryl-CoA epimerase: fadJ.
